Tetrahydrofolate interconversion in Acidovorax delafieldii 2AN

Class: One-carbon metabolism. Proteins placed by automatic annotation (unreviewed entries).

Member: glycine hydroxymethyltransferase (EC 2.1.2.1). Genes: glyA (AcdelDRAFT_2586, C5T6Q6)
  (6R)-5,10-methylene-5,6,7,8-tetrahydrofolate + glycine + H2O = (6S)-5,6,7,8-tetrahydrofolate + L-serine [RHEA:15481]
Member: methylenetetrahydrofolate reductase (NADH) (EC 1.5.1.54); methylenetetrahydrofolate reductase [NAD(P)H] (EC 1.5.1.20). Genes: AcdelDRAFT_2276 (C5T5U6)
  (6S)-5-methyl-5,6,7,8-tetrahydrofolate + NAD(+) = (6R)-5,10-methylene-5,6,7,8-tetrahydrofolate + NADH + H(+) [RHEA:19821]
Member: methylenetetrahydrofolate dehydrogenase (NADP(+)) (EC 1.5.1.5); methenyltetrahydrofolate cyclohydrolase (EC 3.5.4.9). Genes: folD (AcdelDRAFT_1031, C5T2A1)
  (6R)-5,10-methylene-5,6,7,8-tetrahydrofolate + NADP(+) = (6R)-5,10-methenyltetrahydrofolate + NADPH [RHEA:22812]
  (6R)-5,10-methenyltetrahydrofolate + H2O = (6R)-10-formyltetrahydrofolate + H(+) [RHEA:23700]
